A KEGG organism pathway
Organism: Sulfurospirillum diekertiae SL2-1 (Prokaryotes > Bacteria > Campylobacterota > Sulfurospirillum)
Derived from the reference map by orthology, which does not show that the pathway is active here.

Reactions
- Urea => Urea-1-carboxylate. ATP + Urea + HCO3- <=> ADP + Orthophosphate + Urea-1-carboxylate (R00774, EC 6.3.4.6). Catalysed by urea/guanidine carboxylase: Sdiek1_2737.
- Urea-1-carboxylate => CO2. Urea-1-carboxylate + H2O <=> 2 CO2 + 2 Ammonia (R00005, EC 3.5.1.54). Catalysed by allophanate hydrolase: Sdiek1_2735.
- ATP + Guanidine + HCO3- <=> ADP + Orthophosphate + Carboxyguanidine (R13626, EC 6.3.4.26). Catalysed by urea/guanidine carboxylase: Sdiek1_2737.
- Carboxyguanidine + H2O <=> Urea-1-carboxylate + Ammonia (R13628, EC 3.5.1.140). Catalysed by carboxyguanidine deiminase: Sdiek1_2740; carboxyguanidine deiminase: Sdiek1_2739.

This pathway is Atrazine degradation - Sulfurospirillum diekertiae SL2-1.
KEGG pathway suls00791
Class: Metabolism > Xenobiotics biodegradation and metabolism
